Beta-ketoadipate pathway in Streptomyces cacaoi

Class: Aromatic compound metabolism. Proteins placed by automatic annotation (unreviewed entries).

Sub-pathway: 5-oxo-4,5-dihydro-2-furylacetate from catechol
Step 3 of 3: muconolactone Delta-isomerase (EC 5.3.3.4). Genes: SCA03_05060 (A0A4Y3QRN6)
  (S)-muconolactone = (4,5-dihydro-5-oxofuran-2-yl)-acetate [RHEA:12348]
